Solute transport > carrier-mediated transport > glycerate:glycolate transporter (PLGG1)
Chenopodium quinoa, MapMan bin assignment (PLAZA 5.0)

Identifier: 24.2.18
Parent bin: Solute transport > carrier-mediated transport

Genes assigned to this bin (2):
- LOC110730083 (plastidal glycolate/glycerate translocator 1, chloroplastic-like)
- LOC110732641 (plastidal glycolate/glycerate translocator 1, chloroplastic-like)
